8030 (GEMsforTrophicLevels): genome-scale metabolic model of Salmo salar
The genome-scale metabolic model of Atlantic Salmon

The model has 12526 reactions, 8348 metabolites and 6735 genes. Metabolites by compartment: cytosol 3321, extracellular 1665, mitochondria 949, endoplasmic reticulum 932, peroxisome 508, lysosome 457, Golgi apparatus 336, nucleus 178, inner mitochondria 2.

Subsystems (reactions, genes):
- Transport reactions: 3911, 1234
- Exchange/demand reactions: 1648, 0
- Drug metabolism: 527, 117
- Fatty acid oxidation: 519, 130
- Bile acid biosynthesis: 244, 199
- Peptide metabolism: 242, 0
- Formation and hydrolysis of cholesterol esters: 179, 6
- Leukotriene metabolism: 170, 320
- Phenylalanine, tyrosine and tryptophan biosynthesis: 159, 309
- Isolated: 145, 1853
- Xenobiotics metabolism: 143, 153
- Arachidonic acid metabolism: 136, 146
- Carnitine shuttle (endoplasmic reticular): 131, 23
- Sphingolipid metabolism: 126, 291
- Carnitine shuttle (mitochondrial): 112, 25
- Purine metabolism: 109, 279
- Glycerophospholipid metabolism: 104, 235
- Arginine and proline metabolism: 98, 108
- Miscellaneous: 96, 182
- N-glycan metabolism: 93, 130
- Inositol phosphate metabolism: 93, 242
- Steroid metabolism: 86, 120
- Nucleotide metabolism: 85, 267
- Retinol metabolism: 84, 197
- Tyrosine metabolism: 79, 109
- Pyrimidine metabolism: 77, 142
- Glycerolipid metabolism: 76, 125
- Keratan sulfate degradation: 76, 19
- Omega-3 fatty acid metabolism: 75, 112
- Fatty acid biosynthesis: 74, 48
- Prostaglandin biosynthesis: 69, 113
- Glycine, serine and threonine metabolism: 67, 90
- Fatty acid activation (cytosolic): 67, 21
- Estrogen metabolism: 66, 98
- Folate metabolism: 65, 34
- Acyl-CoA hydrolysis: 64, 10
- Omega-6 fatty acid metabolism: 59, 71
- Beta oxidation of even-chain fatty acids (mitochondrial): 59, 20
- Keratan sulfate biosynthesis: 59, 49
- Valine, leucine, and isoleucine metabolism: 58, 143
- Eicosanoid metabolism: 58, 91
- Carnitine shuttle (cytosolic): 57, 7
- Cholesterol metabolism: 57, 48
- Fatty acid activation (endoplasmic reticular): 55, 17
- Vitamin E metabolism: 51, 72
- Beta oxidation of even-chain fatty acids (peroxisomal): 50, 16
- Pool reactions: 49, 35
- Cysteine and methionine metabolism: 46, 120
- Tricarboxylic acid cycle and glyoxylate/dicarboxylate metabolism: 45, 110
- Chondroitin / heparan sulfate biosynthesis: 45, 96
- Chondroitin sulfate degradation: 44, 25
- Lysine metabolism: 42, 94
- Glycolysis / Gluconeogenesis: 40, 138
- Amino sugar and nucleotide sugar metabolism: 39, 47
- Alanine, aspartate and glutamate metabolism: 38, 81
- Beta oxidation of unsaturated fatty acids (n-9) (peroxisomal): 38, 16
- Beta oxidation of odd-chain fatty acids (mitochondrial): 38, 18
- Glycosphingolipid biosynthesis-ganglio series: 37, 44
- Protein degradation: 36, 36
- Linoleate metabolism: 35, 73
- Nicotinate and nicotinamide metabolism: 35, 79
- Androgen metabolism: 34, 44
- Vitamin D metabolism: 34, 16
- Bile acid recycling: 33, 28
- Pyruvate metabolism: 32, 85
- Fatty acid biosynthesis (unsaturated): 32, 34
- Glycosphingolipid biosynthesis-lacto and neolacto series: 31, 80
- Blood group biosynthesis: 31, 46
- Fatty acid biosynthesis (even-chain): 30, 10
- Heparan sulfate degradation: 30, 20
- Fatty acid biosynthesis (odd-chain): 29, 2
- Pentose phosphate pathway: 28, 63
- Biopterin metabolism: 27, 17
- Glycosylphosphatidylinositol (GPI)-anchor biosynthesis: 26, 33
- Cholesterol biosynthesis 1 (Bloch pathway): 25, 31
- Fructose and mannose metabolism: 24, 82
- Starch and sucrose metabolism: 23, 45
- Propanoate metabolism: 23, 90
- Beta oxidation of poly-unsaturated fatty acids (mitochondrial): 22, 17
- Glycosphingolipid metabolism: 22, 164
- Porphyrin metabolism: 22, 46
- Galactose metabolism: 21, 55
- Aminoacyl-tRNA biosynthesis: 21, 43
- Acylglycerides metabolism: 21, 75
- Beta oxidation of unsaturated fatty acids (n-9) (mitochondrial): 21, 20
- Metabolism of other amino acids: 20, 50
- Fatty acid elongation (even-chain): 20, 34
- Pentose and glucuronate interconversions: 19, 30
- Histidine metabolism: 19, 106
- Tryptophan metabolism: 19, 40
- Protein assembly: 19, 19
- Beta oxidation of di-unsaturated fatty acids (n-6) (peroxisomal): 19, 20
- Beta oxidation of di-unsaturated fatty acids (n-6) (mitochondrial): 19, 24
- Pantothenate and CoA biosynthesis: 19, 19
- Beta oxidation of phytanic acid (peroxisomal): 18, 40
- Artificial reactions: 18, 0
- Phosphatidylinositol phosphate metabolism: 18, 43
- Beta oxidation of unsaturated fatty acids (n-7) (mitochondrial): 17, 20
- Terpenoid backbone biosynthesis: 17, 24
- Beta-alanine metabolism: 16, 40
- O-glycan metabolism: 16, 89
- Ether lipid metabolism: 16, 91
- Ascorbate and aldarate metabolism: 16, 19
- Serotonin and melatonin biosynthesis: 16, 104
- Glutathione metabolism: 15, 54
- Cholesterol biosynthesis 3 (Kandustch-Russell pathway): 15, 15
- Biotin metabolism: 14, 9
- Beta oxidation of branched-chain fatty acids (mitochondrial): 13, 14
- Fatty acid elongation (odd-chain): 12, 34
- Fatty acid desaturation (even-chain): 12, 14
- Dietary fiber binding: 12, 0
- Vitamin B6 metabolism: 11, 16
- Protein modification: 10, 393
- Sulfur metabolism: 10, 31
- Oxidative phosphorylation: 10, 178
- ROS detoxification: 10, 7
- Glucocorticoid biosynthesis: 10, 11
- Ubiquinone synthesis: 10, 6
- Vitamin A metabolism: 10, 19
- Glycosphingolipid biosynthesis-globo series: 9, 32
- Butanoate metabolism: 8, 23
- C5-branched dibasic acid metabolism: 8, 6
- Carnitine shuttle (peroxisomal): 8, 22
- Beta oxidation of unsaturated fatty acids (n-7) (peroxisomal): 8, 16
- Lipoic acid metabolism: 7, 5
- Thiamine metabolism: 7, 9
- Riboflavin metabolism: 6, 16
- Phenylalanine metabolism: 6, 7
- Cholesterol biosynthesis 2: 4, 7
- Vitamin B12 metabolism: 4, 4
- Heme synthesis: 4, 3
- CoA synthesis: 4, 2
- Heme degradation: 3, 25
- Fatty acid desaturation (odd-chain): 2, 8
- Alkaloids biosynthesis: 2, 0
- Vitamin C metabolism: 2, 7
- Urea cycle: 2, 1
- Vitamin B2 metabolism: 2, 4
- Hippurate metabolism: 2, 0
- Insect hormone biosynthesis: 2, 0
- Beta oxidation of odd-chain fatty acids (peroxisomal): 1, 0
- CoA catabolism: 1, 0
- Triacylglycerol synthesis: 1, 0
- Reactions with no subsystem: 1, 0
- Caffeine metabolism: 1, 0
- Geraniol degradation: 1, 0

Biomass reaction biomass_components: alanine [cytosol] + arginine [cytosol] + asparagine [cytosol] + aspartate [cytosol] + cholesterol [cytosol] + cholesterol-ester pool [endoplasmic reticulum] + CL pool [cytosol] + cysteine [cytosol] + DNA [nucleus] + DNA-5-methylcytosine [nucleus] + glutamate [cytosol] + glutamine [cytosol] + glycine [cytosol] + histidine [cytosol] + isoleucine [cytosol] + leucine [cytosol] + lipid droplet [cytosol] + lysine [cytosol] + methionine [cytosol] + phenylalanine [cytosol] + phosphatidate-LD-TAG pool [cytosol] + PI pool [cytosol] + proline [cytosol] + RNA [cytosol] + serine [cytosol] + SM pool [cytosol] + threonine [cytosol] + tryptophan [cytosol] + tyrosine [cytosol] + valine [cytosol] + glycogen [cytosol] + cofactors and vitamins [cytosol] => biomass [cytosol]

Biomass reaction Generic Human Biomass Reaction: 0.505626 alanine [cytosol] + 0.35926 arginine [cytosol] + 0.279425 asparagine [cytosol] + 0.352607 aspartate [cytosol] + 20.7045 ATP [cytosol] + 0.020401 cholesterol [cytosol] + 0.011658 CL pool [cytosol] + 0.039036 CTP [cytosol] + 0.046571 cysteine [cytosol] + 0.013183 dATP [nucleus] + 0.009442 dCTP [nucleus] + 0.009898 dGTP [nucleus] + 0.013091 dTTP [nucleus] + 0.275194 glucose-6-phosphate [cytosol] + 0.385872 glutamate [cytosol] + 0.325996 glutamine [cytosol] + 0.538891 glycine [cytosol] + 0.036117 GTP [cytosol] + 20.6508 H2O [cytosol] + 0.126406 histidine [cytosol] + 0.286078 isoleucine [cytosol] + 0.545544 leucine [cytosol] + 0.592114 lysine [cytosol] + 0.153018 methionine [cytosol] + 0.154463 PC-LD pool [cytosol] + 0.055374 PE-LD pool [cytosol] + 0.259466 phenylalanine [cytosol] + 0.023315 PI pool [cytosol] + 0.412484 proline [cytosol] + 0.005829 PS-LD pool [cytosol] + 0.392525 serine [cytosol] + 0.017486 SM pool [cytosol] + 0.31269 threonine [cytosol] + 0.013306 tryptophan [cytosol] + 0.159671 tyrosine [cytosol] + 0.053446 UTP [cytosol] + 0.352607 valine [cytosol] + 0.002914 PG-CL pool [cytosol] => 20.6508 ADP [cytosol] + 20.6508 H+ [cytosol] + 20.6508 Pi [cytosol] + biomass [cytosol]